# Bacterial secretion system - Pseudomonas cimarronensis MAC6
KEGG pathway pcim03070
Organism: Pseudomonas cimarronensis MAC6 (Prokaryotes > Bacteria > other Gammaproteobacteria > Pseudomonadales)
Projected from a reference pathway through KEGG orthologs, so not all of it need apply to this organism.
Only part of this genome's gene assignments is listed here.
Class: Environmental Information Processing > Membrane transport

## Genes
xcpS (ACOCLD_15425): general secretion pathway protein F [K02455]
gspG (ACOCLD_15420): general secretion pathway protein G [K02456]
secE (ACOCLD_19735): preprotein translocase subunit SecE [K03073]
secG (ACOCLD_17760): preprotein translocase subunit SecG [K03075]
secY (ACOCLD_19570): preprotein translocase subunit SecY [K03076]
yajC (ACOCLD_07665): preprotein translocase subunit YajC [K03210]
